Organism: Marchantia polymorpha
Source: MapMan bin assignment (PLAZA 5.0)

Genes assigned to this bin (1):
- Mapoly0103s0007

MapMan bin: Protein biosynthesis > mRNA quality control > NMD Nonsense-Mediated Decay > eRF1-eRF3 aberrant mRNA detection complex > GTPase component eRF3
Identifier: 17.3.2.1.2
Parent bin: Protein biosynthesis > mRNA quality control > NMD Nonsense-Mediated Decay > eRF1-eRF3 aberrant mRNA detection complex
